UMP biosynthesis via de novo pathway in Gorilla gorilla gorilla

Class: Pyrimidine metabolism. Proteins placed by automatic annotation (unreviewed entries).

Sub-pathway: (S)-dihydroorotate from bicarbonate
Step 2 of 3: aspartate carbamoyltransferase (EC 2.1.3.2); carbamoyl-phosphate synthase (glutamine-hydrolyzing) (EC 6.3.5.5); dihydroorotase (EC 3.5.2.3); carbamoyl-phosphate synthase (ammonia) (EC 6.3.4.16); glutaminase (EC 3.5.1.2). Genes: CAD (G3R7L6)
  carbamoyl phosphate + L-aspartate = N-carbamoyl-L-aspartate + phosphate + H(+) [RHEA:20013]
  hydrogencarbonate + L-glutamine + 2 ATP + H2O = carbamoyl phosphate + L-glutamate + 2 ADP + phosphate + 2 H(+) [RHEA:18633]
  (S)-dihydroorotate + H2O = N-carbamoyl-L-aspartate + H(+) [RHEA:24296]
  hydrogencarbonate + NH4(+) + 2 ATP = carbamoyl phosphate + 2 ADP + phosphate + 2 H(+) [RHEA:18029]
  L-glutamine + H2O = L-glutamate + NH4(+) [RHEA:15889]

Sub-pathway: orotate from (S)-dihydroorotate (quinone route)
Step 1 of 1: dihydroorotate dehydrogenase (quinone) (EC 1.3.5.2). Genes: DHODH (G3RB74)
  (S)-dihydroorotate + a quinone = orotate + a quinol [RHEA:30187]

Sub-pathway: UMP from orotate
Step 2 of 2: orotidine-5'-phosphate decarboxylase (EC 4.1.1.23); orotate phosphoribosyltransferase (EC 2.4.2.10). Genes: UMPS (G3RTQ7)
  orotidine 5'-phosphate + H(+) = UMP + CO2 [RHEA:11596]
  orotidine 5'-phosphate + diphosphate = orotate + 5-phospho-alpha-D-ribose 1-diphosphate [RHEA:10380]
